D-glucuronate degradation I in Fucus serratus
Subsystem of 16bestgem Fucus serratus MALE, a genome-scale metabolic model of Fucus serratus. It holds 3 reactions and 5 genes.

- xylitol + NADP+ ⇌ L-xylulose + NADPH + H+ in the cytosol. Xylitol:NADP+ 4-oxidoreductase (L-xylulose-forming), encoded by (F_serratus_M_contig1240_1845_1) or (F_serratus_M_contig2471_7868_1 and F_serratus_M_contig3050_9885_1) or (F_serratus_M_contig59_16423_1) or (F_serratus_M_contig2471_7868_1 and F_serratus_M_contig1240_1845_1 and F_serratus_M_contig3050_9885_1).
- D-glucopyranuronate ⇌ aldehydo-D-glucuronate in the cytosol. RXN-14693, no gene assigned.
- aldehydo-D-glucuronate + NADPH + H+ → L-gulonate + NADP+ in the cytosol. L-Gulonate:NADP+ 6-oxidoreductase, encoded by predicted_SJ05644_vs_F-serratus_M_contig148.

Genes: predicted_SJ05644_vs_F-serratus_M_contig148, F_serratus_M_contig1240_1845_1, F_serratus_M_contig2471_7868_1, F_serratus_M_contig3050_9885_1, F_serratus_M_contig59_16423_1